Histidine metabolism in Brevundimonas diminuta 470 4
Subsystem of AGORA2 Brevundimonas diminuta 470 4, a genome-scale metabolic model of Brevundimonas diminuta 470 4, version 2.01. It holds 18 reactions and 18 genes.

reaction | equation | compartment | EC | gene rule | PMID
ATPPRT: ATP phosphoribosyltransferase | ATP + 5-Phospho-alpha-D-ribose 1-diphosphate -> Diphosphate + 1-(5-Phosphoribosyl)-ATP | cytosol | 2.4.2.17 | 1035191.3.1879_1.peg | -
PRATPP: phosphoribosyl-ATP pyrophosphatase | Water + 1-(5-Phosphoribosyl)-ATP -> proton + Diphosphate + 1-(5-Phosphoribosyl)-AMP | cytosol | 3.6.1.31 | 1035191.3.1873_5_4.peg | -
PRAMPC: phosphoribosyl-AMP cyclohydrolase | Water + 1-(5-Phosphoribosyl)-AMP -> 1-(5-Phosphoribosyl)-5-[(5-phosphoribosylamino)methylideneamino]imidazole-4-carboxamide | cytosol | 3.5.4.19 | 1035191.3.1873_5_4.peg | -
PRMICI: 1-(5-phosphoribosyl)-5-[(5-phosphoribosylamino)methylideneamino)imidazole-4-carboxamide isomerase | 1-(5-Phosphoribosyl)-5-[(5-phosphoribosylamino)methylideneamino]imidazole-4-carboxamide <-> 5-[(5-phospho-1-deoxyribulos-1-ylamino)methylideneamino]-1-(5-phosphoribosyl)imidazole-4-carboxamide | cytosol | 5.3.1.16 | 1035191.3.1875_6.peg | -
IG3PS: Imidazole-glycerol-3-phosphate synthase | L-glutamine + 5-[(5-phospho-1-deoxyribulos-1-ylamino)methylideneamino]-1-(5-phosphoribosyl)imidazole-4-carboxamide -> 5-Amino-1-(5-Phospho-D-ribosyl)imidazole-4-carboxamide + D-erythro-1-(Imidazol-4-yl)glycerol 3-phosphate + L-glutamate + proton | cytosol | 2.4.2.- | 1035191.3.1876_7.peg | -
IGPDH: imidazoleglycerol-phosphate dehydratase | D-erythro-1-(Imidazol-4-yl)glycerol 3-phosphate -> Water + 3-(Imidazol-4-yl)-2-oxopropyl phosphate | cytosol | 4.2.1.19 | 1035191.3.1877_8.peg | -
HSTPTr: Histidinol-phosphate aminotransferase (EC 2.6.1.9) | 2-Oxoglutarate + L-Histidinol phosphate <-> L-glutamate + 3-(Imidazol-4-yl)-2-oxopropyl phosphate | cytosol | 2.6.1.9 | 1035191.3.2351_9.peg | -
NFORGLUAH: Nforglu[c] amidohydrolase | Water + N-Formyl-L-glutamate <-> Formate + L-glutamate | cytosol | 3.5.1.68 | g.29103.CDS.1766 | -
HISTP: histidinol-phosphatase | Water + L-Histidinol phosphate -> L-Histidinol + hydrogenphosphate | cytosol | 3.1.3.15 | 1035191.3.2025.peg or 1035191.3.2549_12.peg | -
HISTD: histidinol dehydrogenase | Water + L-Histidinol + 2 Nicotinamide adenine dinucleotide -> 3 proton + L-histidine + 2 Nicotinamide adenine dinucleotide - reduced | cytosol | 1.1.1.23 | 1035191.3.1878_15.peg | -
HISD: Histidase | L-histidine -> Ammonium + Urocanate | cytosol | 4.3.1.3 | g.29103.CDS.2576 | -
URCN: Urocanase | Water + Urocanate -> 4-Imidazolone-5-propanoate | cytosol | 4.2.1.49 | g.29103.CDS.2648 | -
IZPN: Imidazolonepropionase | 4-Imidazolone-5-propanoate + Water -> N-Formimidoyl-L-glutamate + proton | cytosol | 3.5.2.7 | g.29103.CDS.2200 | -
FGLU: formimidoylglutamase | N-Formimidoyl-L-glutamate + Water + proton -> Formamide + L-glutamate | cytosol | 3.5.3.8 | g.29103.CDS.2981 or g.29103.CDS.1002 | -
HISDC: Histidine Decarboxylase | proton + L-histidine -> Carbon dioxide + Histamine | cytosol | 4.1.1.22, 4.1.1.28 | g.29103.CDS.2126 | -
HISTDOX: L-histidinol:NAD+ oxidoreductase | L-Histidinol + Nicotinamide adenine dinucleotide <-> proton + L-Histidinal + Nicotinamide adenine dinucleotide - reduced | cytosol | - | g.29103.CDS.1291 or g.29103.CDS.1291 | -
HISTLOX: L-histidinal:NAD+ oxidoreductase | Water + L-Histidinal + Nicotinamide adenine dinucleotide -> 2 proton + L-histidine + Nicotinamide adenine dinucleotide - reduced | cytosol | - | g.29103.CDS.1291 or g.29103.CDS.1291 | -
IMACTD: Imidazole Acetaldeyde Dehydrogenase | Water + imidazole-4-acetaldehyde + Nicotinamide adenine dinucleotide -> 2 proton + imidazol-4-ylacetate + Nicotinamide adenine dinucleotide - reduced | cytosol | 1.2.1.3 | g.29103.CDS.2939 | -